EMBL GEMs Deinococcus puniceus DY1: Citric Acid Cycle
Organism: Deinococcus puniceus DY1
13 reactions and 18 genes.
The model file names no subsystems; reactions are grouped by the subsystem or pathway that their identifiers have in BiGG, VMH, KEGG or MetaCyc, so a group may be only a fragment of its pathway.

reaction | equation | compartment | EC | gene rule | PMID
Oxoglutarate dehydrogenase (dihydrolipoamide S-succinyltransferase) | CoA + S Succinyldihydrolipoamide -> Succinyl-CoA + Dihydrolipoamide | cytosol | 2.3.1.61 | WP_064013687.1 | -
Succinyl-CoA synthetase (ADP-forming) | ATP + CoA + Succinate <-> ADP + Phosphate + Succinyl-CoA | cytosol | 6.2.1.5 | WP_064014683.1 and WP_064014684.1 | -
Fumarate reductase | Fumarate + Menaquinol 8 -> Menaquinone 8 + Succinate | cytosol | - | WP_064014888.1 and WP_064014889.1 and WP_064014890.1 and WP_064014891.1 | -
Fumarate reductase | 2-Demethylmenaquinol 8 + Fumarate -> 2-Demethylmenaquinone 8 + Succinate | cytosol | 1.3.99.1 | WP_064014888.1 and WP_064014889.1 and WP_064014890.1 and WP_064014891.1 | -
Fumarase | Fumarate + H2O <-> L-Malate | cytosol | 4.2.1.2 | WP_064013534.1 | -
Malate dehydrogenase | L-Malate + NAD+ <-> H+ + NADH + Oxaloacetate | cytosol | 1.1.1.37 | WP_064013901.1 or WP_064014011.1 | -
Citrate synthase | Acetyl-CoA + H2O + Oxaloacetate -> Citrate + CoA + H+ | cytosol | 2.3.3.3 | WP_064014971.1 | -
Aconitase | Citrate <-> Isocitrate | cytosol | 4.2.1.3 | WP_064014403.1 or (WP_064014911.1 and WP_064014912.1) | -
Aconitase (half-reaction B, Isocitrate hydro-lyase) | Cis-Aconitate + H2O <-> Isocitrate | cytosol | 4.2.1.3 | WP_064014403.1 | -
Isocitrate dehydrogenase (NADP) | Isocitrate + NADP+ <-> 2-Oxoglutarate + CO2 + NADPH | cytosol | 1.1.1.42 | WP_064014915.1 | -
2-Oxogluterate dehydrogenase | 2-Oxoglutarate + CoA + NAD+ -> CO2 + NADH + Succinyl-CoA | cytosol | 2.3.1.61 | (WP_064013685.1 and WP_064013687.1 and WP_064015663.1) or (WP_064013685.1 and WP_064013687.1 and WP_064015757.1) | -
Aconitase (half-reaction A, Citrate hydro-lyase) | Citrate <-> Cis-Aconitate + H2O | cytosol | 4.2.1.3 | WP_064014403.1 | -
Succinate dehydrogenase | FADH2 + Fumarate -> FAD + Succinate | cytosol | 1.3.5.1 | WP_064014888.1 and WP_064014889.1 and WP_064014890.1 and WP_064014891.1 | -